Organism: Desulfurispirillum indicum S5. Proteins placed by automatic annotation (unreviewed entries).

Sub-pathway: FMN from riboflavin (ATP route)
Step 1 of 1: riboflavin kinase (EC 2.7.1.26); FAD synthase (EC 2.7.7.2). Genes: Selin_0362 (E6W740)
  riboflavin + ATP = FMN + ADP + H(+) [RHEA:14357]
  FMN + ATP + H(+) = FAD + diphosphate [RHEA:17237]

Pathway: FMN biosynthesis (cofactor biosynthesis) in Desulfurispirillum indicum S5.
